# Flagellar assembly - Streptomyces deccanensis
KEGG pathway sdec02040
Organism: Streptomyces deccanensis (Prokaryotes > Bacteria > Actinomycetota > Streptomyces)
Derived from the reference map by orthology, which does not show that the pathway is active here.
Class: Cellular Processes > Cell motility

## Genes
  L3078_14810: RNA polymerase sigma factor [K03086]
  L3078_33540: RNA polymerase sigma factor [K03086]
  whiG (L3078_32560): RNA polymerase sigma factor WhiG [K02405]
